Tenacibaculum tangerinum GRR-S3-23
==================================

Carbohydrate-active enzymes of this genome, by CAZy family (locus or protein name [GenBank protein]).
Taxonomy ID: 3038772
Lineage: cellular organisms; Bacteria; Pseudomonadati; FCB group; Bacteroidota/Chlorobiota group; Bacteroidota; Flavobacteriia; Flavobacteriales; Flavobacteriaceae; Tenacibaculum
Glycoside Hydrolases (GH) in 29 proteins; GlycosylTransferases (GT) in 22 proteins; Carbohydrate Esterases (CE) in 3 proteins; Carbohydrate-Binding Modules (CBM) in 8 proteins

GH2 (1): P8625_03940 [WGH76324.1]
GH3 (1): P8625_14475 (BglX) [WGH75262.1]
GH13 (4): P8625_02030 [WGH75968.1]; P8625_02705 [WGH76094.1]; P8625_02735 [WGH76100.1]; P8625_02035 (fragment) [WGH75969.1]
GH16+CBM102 (1): P8625_10375 [WGH74502.1]
GH17 (3): P8625_02435 [WGH76047.1]; P8625_00730 [WGH75720.1]; P8625_02455 [WGH76051.1]
GH20 (1): P8625_03925 [WGH76321.1]
GH23 (1): P8625_05395 [WGH76594.1]
GH23+CBM50+CBM50 (1): P8625_11620 [WGH74727.1]
GH30 (4): P8625_07255 [WGH76932.1]; P8625_07265 [WGH76934.1]; P8625_07260 [WGH76933.1]; P8625_02445 [WGH76049.1]
GH31 (1): P8625_02025 [WGH75967.1]
GH37 (1): P8625_02725 [WGH76098.1]
GH65 (1): P8625_02020 [WGH75966.1]
GH73+CBM50 (1): P8625_13700 [WGH75112.1]
GH92 (1): P8625_03920 [WGH76320.1]
GH97 (1): P8625_02710 [WGH76095.1]
GH113 (1): P8625_12310 [WGH74852.1]
GH117+GH130 (1): P8625_12950 (fragment) [WGH74973.1]
GH149 (1): P8625_02430 [WGH76046.1]
GH171 (1): P8625_05140 [WGH76545.1]
GT2 (6): P8625_03245 [WGH76196.1]; P8625_01200 [WGH75809.1]; P8625_12335 [WGH74857.1]; P8625_04590 [WGH76443.1]; P8625_12285 [WGH74847.1]; P8625_01465 [WGH75859.1]
GT4 (4): P8625_07525 [WGH76982.1]; P8625_07515 [WGH76980.1]; P8625_05150 (BshA) [WGH76547.1]; P8625_01360 [WGH75839.1]
GT5 (1): P8625_11775 (fragment) [WGH74757.1]
GT19 (1): P8625_07790 (LpxB) [WGH77025.1]
GT28 (1): P8625_13975 (MurG) [WGH75165.1]
GT30 (1): P8625_09545 [WGH74356.1]
GT51 (4): P8625_10290 [WGH74487.1]; P8625_03215 (PbpC) [WGH76191.1]; P8625_10020 (fragment) [WGH74442.1]; P8625_11595 [WGH74722.1]
GT119 (2): P8625_14870 (RodA) [WGH75335.1]; P8625_13970 [WGH75164.1]
GTnc (2): P8625_14390 [WGH75245.1]; P8625_01365 [WGH75840.1]
CE4 (1): P8625_10625 [WGH74546.1]
CE11 (1): P8625_02620 [WGH76078.1]
CE14 (1): P8625_15755 (Bshb1) [WGH75498.1]
CBM13 (1): P8625_03955 [WGH76327.1]
CBM35 (1): P8625_04140 [WGH76363.1]
CBM50 (1): P8625_09765 (LysM) [WGH74396.1]
CBM102+CBM102 (1): P8625_02420 [WGH76044.1]
CBM103+GH16 (1): P8625_02425 [WGH76045.1]